Organism: Marmota monax. Proteins placed by automatic annotation (unreviewed entries).

Member: NADP-retinol dehydrogenase (EC 1.1.1.300). Genes: MONAX_5E033584 (A0A5E4C6E7)
  all-trans-retinol + NADP(+) = all-trans-retinal + NADPH + H(+) [RHEA:25033]
Member: hydroperoxy icosatetraenoate dehydratase (EC 4.2.1.152). Genes: MONAX_5E032674 (A0A5E4B7X1)
  all-trans-retinol + reduced [NADPH--hemoprotein reductase] + O2 = all-trans-retinal + oxidized [NADPH--hemoprotein reductase] + 2 H2O + H(+) [RHEA:42092]
  estrone + reduced [NADPH--hemoprotein reductase] + O2 = 2-hydroxyestrone + oxidized [NADPH--hemoprotein reductase] + H2O + H(+) [RHEA:47208]
  17beta-estradiol + reduced [NADPH--hemoprotein reductase] + O2 = 2-hydroxy-17beta-estradiol + oxidized [NADPH--hemoprotein reductase] + H2O + H(+) [RHEA:47212]
  estrone + reduced [NADPH--hemoprotein reductase] + O2 = 4-hydroxyestrone + oxidized [NADPH--hemoprotein reductase] + H2O + H(+) [RHEA:47292]
  17beta-estradiol + reduced [NADPH--hemoprotein reductase] + O2 = 4-hydroxy-17beta-estradiol + oxidized [NADPH--hemoprotein reductase] + H2O + H(+) [RHEA:47280]
  (4Z,7Z,10Z,13Z,16Z,19Z)-docosahexaenoate + reduced [NADPH--hemoprotein reductase] + O2 = (19R,20S)-epoxy-(4Z,7Z,10Z,13Z,16Z)-docosapentaenoate + oxidized [NADPH--hemoprotein reductase] + H2O + H(+) [RHEA:52120]
  (5Z,8Z,11Z,14Z)-eicosatetraenoate + reduced [NADPH--hemoprotein reductase] + O2 = (14R,15S)-epoxy-(5Z,8Z,11Z)-eicosatrienoate + oxidized [NADPH--hemoprotein reductase] + H2O + H(+) [RHEA:49860]
  all-trans-retinal + reduced [NADPH--hemoprotein reductase] + O2 = all-trans-retinoate + oxidized [NADPH--hemoprotein reductase] + H2O + 2 H(+) [RHEA:42088]
  (12S)-hydroperoxy-(5Z,8Z,10E,14Z)-eicosatetraenoate = 12-oxo-(5Z,8Z,10E,14Z)-eicosatetraenoate + H2O [RHEA:37947]
  (15S)-hydroperoxy-(5Z,8Z,11Z,13E)-eicosatetraenoate = 15-oxo-(5Z,8Z,11Z,13E)-eicosatetraenoate + H2O [RHEA:48636]
  (5S)-hydroperoxy-(6E,8Z,11Z,14Z)-eicosatetraenoate = 5-oxo-(6E,8Z,11Z,14Z)-eicosatetraenoate + H2O [RHEA:48632]
  (13S)-hydroperoxy-(9Z,11E)-octadecadienoate = 13-oxo-(9Z,11E)-octadecadienoate + H2O [RHEA:48716]
  (5Z,8Z,11Z,14Z,17Z)-eicosapentaenoate + reduced [NADPH--hemoprotein reductase] + O2 = (17R,18S)-epoxy-(5Z,8Z,11Z,14Z)-eicosatetraenoate + oxidized [NADPH--hemoprotein reductase] + H2O + H(+) [RHEA:39779]
  (5Z,8Z,11Z,14Z)-eicosatetraenoate + reduced [NADPH--hemoprotein reductase] + O2 = 19-hydroxy-(5Z,8Z,11Z,14Z)-eicosatetraenoate + oxidized [NADPH--hemoprotein reductase] + H2O + H(+) [RHEA:39759]
Member: hydroperoxy icosatetraenoate dehydratase (EC 4.2.1.152). Genes: MONAX_5E019265 (A0A5E4B6P6)
  all-trans-retinol + reduced [NADPH--hemoprotein reductase] + O2 = all-trans-retinal + oxidized [NADPH--hemoprotein reductase] + 2 H2O + H(+) [RHEA:42092]
  estrone + reduced [NADPH--hemoprotein reductase] + O2 = 2-hydroxyestrone + oxidized [NADPH--hemoprotein reductase] + H2O + H(+) [RHEA:47208]
  estrone + reduced [NADPH--hemoprotein reductase] + O2 = 4-hydroxyestrone + oxidized [NADPH--hemoprotein reductase] + H2O + H(+) [RHEA:47292]
  17beta-estradiol + reduced [NADPH--hemoprotein reductase] + O2 = 2-hydroxy-17beta-estradiol + oxidized [NADPH--hemoprotein reductase] + H2O + H(+) [RHEA:47212]
  (5Z,8Z,11Z,14Z)-eicosatetraenoate + reduced [NADPH--hemoprotein reductase] + O2 = (14R,15S)-epoxy-(5Z,8Z,11Z)-eicosatrienoate + oxidized [NADPH--hemoprotein reductase] + H2O + H(+) [RHEA:49860]
  (4Z,7Z,10Z,13Z,16Z,19Z)-docosahexaenoate + reduced [NADPH--hemoprotein reductase] + O2 = (19R,20S)-epoxy-(4Z,7Z,10Z,13Z,16Z)-docosapentaenoate + oxidized [NADPH--hemoprotein reductase] + H2O + H(+) [RHEA:52120]
  17beta-estradiol + reduced [NADPH--hemoprotein reductase] + O2 = 4-hydroxy-17beta-estradiol + oxidized [NADPH--hemoprotein reductase] + H2O + H(+) [RHEA:47280]
  all-trans-retinal + reduced [NADPH--hemoprotein reductase] + O2 = all-trans-retinoate + oxidized [NADPH--hemoprotein reductase] + H2O + 2 H(+) [RHEA:42088]
  (5S)-hydroperoxy-(6E,8Z,11Z,14Z)-eicosatetraenoate = 5-oxo-(6E,8Z,11Z,14Z)-eicosatetraenoate + H2O [RHEA:48632]
  (12S)-hydroperoxy-(5Z,8Z,10E,14Z)-eicosatetraenoate = 12-oxo-(5Z,8Z,10E,14Z)-eicosatetraenoate + H2O [RHEA:37947]
  (15S)-hydroperoxy-(5Z,8Z,11Z,13E)-eicosatetraenoate = 15-oxo-(5Z,8Z,11Z,13E)-eicosatetraenoate + H2O [RHEA:48636]
  (13S)-hydroperoxy-(9Z,11E)-octadecadienoate = 13-oxo-(9Z,11E)-octadecadienoate + H2O [RHEA:48716]
  (5Z,8Z,11Z,14Z,17Z)-eicosapentaenoate + reduced [NADPH--hemoprotein reductase] + O2 = (17R,18S)-epoxy-(5Z,8Z,11Z,14Z)-eicosatetraenoate + oxidized [NADPH--hemoprotein reductase] + H2O + H(+) [RHEA:39779]
  (5Z,8Z,11Z,14Z)-eicosatetraenoate + reduced [NADPH--hemoprotein reductase] + O2 = 19-hydroxy-(5Z,8Z,11Z,14Z)-eicosatetraenoate + oxidized [NADPH--hemoprotein reductase] + H2O + H(+) [RHEA:39759]
Member: hydroperoxy icosatetraenoate dehydratase (EC 4.2.1.152). Genes: MONAX_5E019265 (A0A5E4B7X4)
  all-trans-retinol + reduced [NADPH--hemoprotein reductase] + O2 = all-trans-retinal + oxidized [NADPH--hemoprotein reductase] + 2 H2O + H(+) [RHEA:42092]
  estrone + reduced [NADPH--hemoprotein reductase] + O2 = 4-hydroxyestrone + oxidized [NADPH--hemoprotein reductase] + H2O + H(+) [RHEA:47292]
  estrone + reduced [NADPH--hemoprotein reductase] + O2 = 2-hydroxyestrone + oxidized [NADPH--hemoprotein reductase] + H2O + H(+) [RHEA:47208]
  17beta-estradiol + reduced [NADPH--hemoprotein reductase] + O2 = 2-hydroxy-17beta-estradiol + oxidized [NADPH--hemoprotein reductase] + H2O + H(+) [RHEA:47212]
  (5Z,8Z,11Z,14Z)-eicosatetraenoate + reduced [NADPH--hemoprotein reductase] + O2 = (14R,15S)-epoxy-(5Z,8Z,11Z)-eicosatrienoate + oxidized [NADPH--hemoprotein reductase] + H2O + H(+) [RHEA:49860]
  17beta-estradiol + reduced [NADPH--hemoprotein reductase] + O2 = 4-hydroxy-17beta-estradiol + oxidized [NADPH--hemoprotein reductase] + H2O + H(+) [RHEA:47280]
  (4Z,7Z,10Z,13Z,16Z,19Z)-docosahexaenoate + reduced [NADPH--hemoprotein reductase] + O2 = (19R,20S)-epoxy-(4Z,7Z,10Z,13Z,16Z)-docosapentaenoate + oxidized [NADPH--hemoprotein reductase] + H2O + H(+) [RHEA:52120]
  all-trans-retinal + reduced [NADPH--hemoprotein reductase] + O2 = all-trans-retinoate + oxidized [NADPH--hemoprotein reductase] + H2O + 2 H(+) [RHEA:42088]
  (5S)-hydroperoxy-(6E,8Z,11Z,14Z)-eicosatetraenoate = 5-oxo-(6E,8Z,11Z,14Z)-eicosatetraenoate + H2O [RHEA:48632]
  (12S)-hydroperoxy-(5Z,8Z,10E,14Z)-eicosatetraenoate = 12-oxo-(5Z,8Z,10E,14Z)-eicosatetraenoate + H2O [RHEA:37947]
  (13S)-hydroperoxy-(9Z,11E)-octadecadienoate = 13-oxo-(9Z,11E)-octadecadienoate + H2O [RHEA:48716]
  (15S)-hydroperoxy-(5Z,8Z,11Z,13E)-eicosatetraenoate = 15-oxo-(5Z,8Z,11Z,13E)-eicosatetraenoate + H2O [RHEA:48636]
  (5Z,8Z,11Z,14Z,17Z)-eicosapentaenoate + reduced [NADPH--hemoprotein reductase] + O2 = (17R,18S)-epoxy-(5Z,8Z,11Z,14Z)-eicosatetraenoate + oxidized [NADPH--hemoprotein reductase] + H2O + H(+) [RHEA:39779]
  (5Z,8Z,11Z,14Z)-eicosatetraenoate + reduced [NADPH--hemoprotein reductase] + O2 = 19-hydroxy-(5Z,8Z,11Z,14Z)-eicosatetraenoate + oxidized [NADPH--hemoprotein reductase] + H2O + H(+) [RHEA:39759]
Member: hydroperoxy icosatetraenoate dehydratase (EC 4.2.1.152). Genes: MONAX_5E032674 (A0A5E4B6Q0)
  all-trans-retinol + reduced [NADPH--hemoprotein reductase] + O2 = all-trans-retinal + oxidized [NADPH--hemoprotein reductase] + 2 H2O + H(+) [RHEA:42092]
  estrone + reduced [NADPH--hemoprotein reductase] + O2 = 4-hydroxyestrone + oxidized [NADPH--hemoprotein reductase] + H2O + H(+) [RHEA:47292]
  17beta-estradiol + reduced [NADPH--hemoprotein reductase] + O2 = 2-hydroxy-17beta-estradiol + oxidized [NADPH--hemoprotein reductase] + H2O + H(+) [RHEA:47212]
  estrone + reduced [NADPH--hemoprotein reductase] + O2 = 2-hydroxyestrone + oxidized [NADPH--hemoprotein reductase] + H2O + H(+) [RHEA:47208]
  (5Z,8Z,11Z,14Z)-eicosatetraenoate + reduced [NADPH--hemoprotein reductase] + O2 = (14R,15S)-epoxy-(5Z,8Z,11Z)-eicosatrienoate + oxidized [NADPH--hemoprotein reductase] + H2O + H(+) [RHEA:49860]
  (4Z,7Z,10Z,13Z,16Z,19Z)-docosahexaenoate + reduced [NADPH--hemoprotein reductase] + O2 = (19R,20S)-epoxy-(4Z,7Z,10Z,13Z,16Z)-docosapentaenoate + oxidized [NADPH--hemoprotein reductase] + H2O + H(+) [RHEA:52120]
  17beta-estradiol + reduced [NADPH--hemoprotein reductase] + O2 = 4-hydroxy-17beta-estradiol + oxidized [NADPH--hemoprotein reductase] + H2O + H(+) [RHEA:47280]
  all-trans-retinal + reduced [NADPH--hemoprotein reductase] + O2 = all-trans-retinoate + oxidized [NADPH--hemoprotein reductase] + H2O + 2 H(+) [RHEA:42088]
  (5S)-hydroperoxy-(6E,8Z,11Z,14Z)-eicosatetraenoate = 5-oxo-(6E,8Z,11Z,14Z)-eicosatetraenoate + H2O [RHEA:48632]
  (12S)-hydroperoxy-(5Z,8Z,10E,14Z)-eicosatetraenoate = 12-oxo-(5Z,8Z,10E,14Z)-eicosatetraenoate + H2O [RHEA:37947]
  (15S)-hydroperoxy-(5Z,8Z,11Z,13E)-eicosatetraenoate = 15-oxo-(5Z,8Z,11Z,13E)-eicosatetraenoate + H2O [RHEA:48636]
  (13S)-hydroperoxy-(9Z,11E)-octadecadienoate = 13-oxo-(9Z,11E)-octadecadienoate + H2O [RHEA:48716]
  (5Z,8Z,11Z,14Z,17Z)-eicosapentaenoate + reduced [NADPH--hemoprotein reductase] + O2 = (17R,18S)-epoxy-(5Z,8Z,11Z,14Z)-eicosatetraenoate + oxidized [NADPH--hemoprotein reductase] + H2O + H(+) [RHEA:39779]
  (5Z,8Z,11Z,14Z)-eicosatetraenoate + reduced [NADPH--hemoprotein reductase] + O2 = 19-hydroxy-(5Z,8Z,11Z,14Z)-eicosatetraenoate + oxidized [NADPH--hemoprotein reductase] + H2O + H(+) [RHEA:39759]

Pathway: retinol metabolism (cofactor metabolism) in Marmota monax.
